Gluconeogenesis in Otariodibacter oris

Class: Carbohydrate biosynthesis. Proteins placed by automatic annotation (unreviewed entries).

Member: glucose-6-phosphate isomerase (EC 5.3.1.9). Genes: pgi (DES31_1878, A0A420XEJ9)
  alpha-D-glucose 6-phosphate = beta-D-fructose 6-phosphate [RHEA:11816]
Member: triose-phosphate isomerase (EC 5.3.1.1). Genes: tpiA (DES31_1551, A0A420XFC4)
  D-glyceraldehyde 3-phosphate = dihydroxyacetone phosphate [RHEA:18585]
Member: phosphoenolpyruvate carboxykinase (ATP) (EC 4.1.1.49). Genes: pckA (DES31_0647, A0A420XJJ8)
  oxaloacetate + ATP = phosphoenolpyruvate + ADP + CO2 [RHEA:18617]
